A KEGG organism pathway
Organism: Bipolaris zeicola (Eukaryotes > Fungi > Ascomycetes > Dothideomycetes)
Derived from the reference map by orthology, which does not show that the pathway is active here.

Interactions and regulation (reference wiring, genes placed by orthology):
* COCCADRAFT_102609 [DRS2] binds COCCADRAFT_88625 [TMEM30].
* COCCADRAFT_102609 [DRS2] changes state to Phosphatidylserine.
* COCCADRAFT_9216 [RAB5B] binds COCCADRAFT_33048 [VPS3] group (COCCADRAFT_33048 [VPS3], COCCADRAFT_9086 [VPS8], COCCADRAFT_7577 [VPS11], COCCADRAFT_105988 [VPS16], COCCADRAFT_4926 [VPS18], COCCADRAFT_33982 [VPS33A]).
* COCCADRAFT_35759 [DUSP2S] inhibits COCCADRAFT_26367 [ERK].
* COCCADRAFT_26367 [ERK] indirectly induces expression of COCCADRAFT_9134 [ATP2A].
* COCCADRAFT_103909 [PQLC2] group (COCCADRAFT_103909 [PQLC2], COCCADRAFT_103975 [PQLC2], COCCADRAFT_23411 [PQLC2], COCCADRAFT_36951 [PQLC2], COCCADRAFT_6625 [PQLC2]) changes state to L-Arginine.
* COCCADRAFT_7577 [VPS11] group (COCCADRAFT_7577 [VPS11], COCCADRAFT_105988 [VPS16], COCCADRAFT_4926 [VPS18], COCCADRAFT_33982 [VPS33A], COCCADRAFT_34477 [VPS39], COCCADRAFT_24715 [VPS41]) binds COCCADRAFT_109265 [RAB7A].

Genes:
* COCCADRAFT_101632: hypothetical protein [K04718; EC 2.7.1.91]
* COCCADRAFT_26367: hypothetical protein [K04371; EC 2.7.11.24]
* COCCADRAFT_9134: hypothetical protein [K05853; EC 7.2.2.10]
* COCCADRAFT_91929: hypothetical protein [K04441; EC 2.7.11.24]
* COCCADRAFT_35759: hypothetical protein [K04459; EC 3.1.3.16, 3.1.3.48]
* COCCADRAFT_102609: hypothetical protein [K14802; EC 7.6.2.1]
* COCCADRAFT_88625: hypothetical protein [K26935]
* COCCADRAFT_1637: hypothetical protein [K12366]
* COCCADRAFT_28424: hypothetical protein [K04392]
* COCCADRAFT_9216: hypothetical protein [K07888]
* COCCADRAFT_33048: hypothetical protein [K20177]
* COCCADRAFT_9086: hypothetical protein [K20178]
* COCCADRAFT_7577: hypothetical protein [K20179]
* COCCADRAFT_105988: hypothetical protein [K20180]
* COCCADRAFT_4926: hypothetical protein [K20181]
* COCCADRAFT_33982: hypothetical protein [K20182]
* COCCADRAFT_34477: hypothetical protein [K20183]
* COCCADRAFT_24715: hypothetical protein [K20184]
* COCCADRAFT_109265: hypothetical protein [K07897; EC 3.6.5.2]
* COCCADRAFT_103909: hypothetical protein [K23678]
* COCCADRAFT_103975: hypothetical protein [K23678]
* COCCADRAFT_23411: hypothetical protein [K23678]
* COCCADRAFT_36951: hypothetical protein [K23678]
* COCCADRAFT_6625: hypothetical protein [K23678]
* COCCADRAFT_31872: hypothetical protein [K01476; EC 3.5.3.1]
* COCCADRAFT_2131: hypothetical protein [K01581; EC 4.1.1.17]
* COCCADRAFT_7755: hypothetical protein [K00411; EC 7.1.1.8]
* COCCADRAFT_10329: hypothetical protein [K01052; EC 3.1.1.13]

Name of this pathway: Efferocytosis - Bipolaris zeicola
KEGG pathway bze04148
Class: Cellular Processes > Transport and catabolism
